Polypeptide chain elongation in Tribonema minus

Class: Protein biosynthesis. Proteins placed by automatic annotation (unreviewed entries).

Other members. Genes: JKP88DRAFT_270217 (A0A836CCY0), JKP88DRAFT_317622 (A0A836CGS6), JKP88DRAFT_185347 (A0A836CHR4), JKP88DRAFT_260160 (A0A836CK22)
